Organism: Morella rubra. Proteins placed by automatic annotation (unreviewed entries).

Sub-pathway: L-homoserine from L-aspartate
Step 1 of 3: aspartate kinase (EC 2.7.2.4). Genes: CJ030_MR7G007519 (A0A6A1V4N3)
  L-aspartate + ATP = 4-phospho-L-aspartate + ADP [RHEA:23776]
Step 1 of 3: aspartate kinase (EC 2.7.2.4); homoserine dehydrogenase (EC 1.1.1.3). Genes: CJ030_MR6G019646 (A0A6A1VDY5)
  L-aspartate + ATP = 4-phospho-L-aspartate + ADP [RHEA:23776]
  L-homoserine + NADP(+) = L-aspartate 4-semialdehyde + NADPH + H(+) [RHEA:15761]
Step 2 of 3: aspartate-semialdehyde dehydrogenase (EC 1.2.1.11). Genes: CJ030_MR7G027977 (A0A6A1V1C8)
  L-aspartate 4-semialdehyde + phosphate + NADP(+) = 4-phospho-L-aspartate + NADPH + H(+) [RHEA:24284]
Step 3 of 3: homoserine dehydrogenase (EC 1.1.1.3). Genes: CJ030_MR0G008038 (A0A6A1UIY1)
  L-homoserine + NADP(+) = L-aspartate 4-semialdehyde + NADPH + H(+) [RHEA:15761]

Sub-pathway: L-methionine from L-homocysteine (MetE route)
Step 1 of 1: 5-methyltetrahydropteroyltriglutamate--homocysteine S-methyltransferase (EC 2.1.1.14). Genes: CJ030_MR6G022458 (A0A6A1VFN3), CJ030_MR1G002650 (A0A6A1WSS8), CJ030_MR1G002643 (A0A6A1WVX7)
  5-methyltetrahydropteroyltri-L-glutamate + L-homocysteine = tetrahydropteroyltri-L-glutamate + L-methionine [RHEA:21196]

Pathway: L-methionine biosynthesis via de novo pathway (amino-acid biosynthesis) in Morella rubra.
